Pathway: Folate transport and metabolism - Glossina fuscipes (tsetse fly)
KEGG pathway gfs04981
Organism: Glossina fuscipes (tsetse fly) (Eukaryotes > Animals > Insects > Diptera)
Derived from the reference map by orthology, which does not show that the pathway is active here.
Class: Organismal Systems > Digestive system

Genes
* 119636670: proton-coupled folate transporter-like [K14613]
* Mthfs (119640282): 5-formyltetrahydrofolate cyclo-ligase [K01934; EC 6.3.3.2]
* MRP (119634239): multidrug resistance-associated protein 1 isoform X1 [K05665; EC 7.6.2.3]
